Vesicle trafficking > Golgi-ER retrograde trafficking > protein cargo receptor activities
Oryza sativa ssp. japonica, MapMan bin assignment (PLAZA 5.0)

Identifier: 22.2.2
Parent bin: Vesicle trafficking > Golgi-ER retrograde trafficking
Child terms with annotated genes: Vesicle trafficking > Golgi-ER retrograde trafficking > protein cargo receptor activities > cargo receptor (ERV-A) (4); Vesicle trafficking > Golgi-ER retrograde trafficking > protein cargo receptor activities > cargo receptor (ERV-B) (1); Vesicle trafficking > Golgi-ER retrograde trafficking > protein cargo receptor activities > cargo receptor (PDI-C) (1); Vesicle trafficking > Golgi-ER retrograde trafficking > protein cargo receptor activities > K/HDEL-signature cargo receptor (ERD2) (3); Vesicle trafficking > Golgi-ER retrograde trafficking > protein cargo receptor activities > membrane protein cargo receptor (RER1) (4)

Vesicle trafficking > Golgi-ER retrograde trafficking > protein cargo receptor activities > cargo receptor (ERV-A) (4):
LOC4332678, LOC4334335, LOC4336024, LOC4339163

Vesicle trafficking > Golgi-ER retrograde trafficking > protein cargo receptor activities > cargo receptor (ERV-B) (1):
- LOC4334335 (uncharacterized LOC4334335)

Vesicle trafficking > Golgi-ER retrograde trafficking > protein cargo receptor activities > cargo receptor (PDI-C) (1):
- LOC4343420 (protein disulfide isomerase-like 5-4)

Vesicle trafficking > Golgi-ER retrograde trafficking > protein cargo receptor activities > K/HDEL-signature cargo receptor (ERD2) (3):
- LOC4339403 (ER lumen protein-retaining receptor A)
- LOC4350496 (ER lumen protein-retaining receptor)
- LOC4335613 (ER lumen protein-retaining receptor)

Vesicle trafficking > Golgi-ER retrograde trafficking > protein cargo receptor activities > membrane protein cargo receptor (RER1) (4):
LOC107275316, LOC4326147, LOC4345237, Os12g0439700
